Caffeine metabolism - Acyrthosiphon pisum (pea aphid)
KEGG pathway api00232
Organism: Acyrthosiphon pisum (pea aphid) (Eukaryotes > Animals > Insects > other Insecta)
The steps and any description are KEGG's general ones. This genome's genes are matched to them by orthology.
Class: Metabolism > Biosynthesis of other secondary metabolites

[Reactions]
* 1-Methylxanthine => 1-Methyluric acid. 1-Methylxanthine + H2O + Oxygen <=> 1-Methyluric acid + Hydrogen peroxide (R07942, EC 1.17.3.2). Catalysed by xanthine dehydrogenase/oxidase: ry (100169249).
* 1,7-Dimethylxanthine => 1,7-Dimethyluric acid. 1,7-Dimethylxanthine + Oxygen + H2O <=> 1,7-Dimethyluric acid + Hydrogen peroxide (R07977, EC 1.17.3.2). Catalysed by xanthine dehydrogenase/oxidase: ry.
* Theobromine => 3,7-Dimethyluric acid. Theobromine + H2O + Oxygen <=> 3,7-Dimethyluric acid + Hydrogen peroxide (R07978, EC 1.17.3.2). Catalysed by xanthine dehydrogenase/oxidase: ry.
* 7-Methylxanthine => 7-Methyluric acid. 7-Methylxanthine + Oxygen + H2O <=> 7-Methyluric acid + Hydrogen peroxide (R07979, EC 1.17.3.2). Catalysed by xanthine dehydrogenase/oxidase: ry.

[Compounds on the reference map, across all species]
Glyoxylate; Xanthine; Xanthosine; Theophylline; Theobromine; Caffeine; 1,7-Dimethylxanthine; 7-Methylxanthosine; 7-Methylxanthine; 7-Methyluric acid; 1,7-Dimethyluric acid; 3-Methylxanthine; 1-Methylxanthine; 1-Methyluric acid; 3,7-Dimethyluric acid; 1,3,7-Trimethyluric acid; 3,6,8-Trimethylallantoin; N-Methylurea; N,N'-Dimethylurea; 5-Acetylamino-6-formylamino-3-methyluracil; 5-Acetylamino-6-amino-3-methyluracil; 1,3,7-Trimethyl-5-hydroxyisourate

[Related pathways]
* Purine metabolism; Glyoxylate and dicarboxylate metabolism
